Organism: Miscanthus sinensis
Source: MapMan bin assignment (PLAZA 5.0)

Genes assigned to this bin (5):
Misin08G237700 Misin11G196200 Misin03G108000 Misin12G188600 Misin07G440600

MapMan bin: Lipid metabolism > sphingolipid biosynthesis > serine C-palmitoyltransferase regulator (ORM)
Identifier: 5.4.2
Parent bin: Lipid metabolism > sphingolipid biosynthesis
